Polypeptide chain elongation in Albidovulum aquaemixtae

Class: Protein biosynthesis. Proteins placed by automatic annotation (unreviewed entries).

Other members. Genes: efp (DEA8626_03735, A0A2R8BMQ4)
